One subsystem of EMBL GEMs Lunatimonas lonarensis AK24, a genome-scale metabolic model of Lunatimonas lonarensis AK24: 47 reactions and 24 genes.
The model file names no subsystems; reactions are grouped by the subsystem or pathway that their identifiers have in BiGG, VMH, KEGG or MetaCyc, so a group may be only a fragment of its pathway.

1. Acetyl-CoA acyltransferase (hexadecanoyl-CoA), (r)
   3-Oxooctadecanoyl-CoA + CoA <=> Acetyl-CoA + Palmitoyl-CoA (n-C16:0CoA)  (cytosol)

2. Acetyl-CoA C-acetyltransferase, EC 2.3.1.9
   2 Acetyl-CoA <=> Acetoacetyl-CoA + CoA  (cytosol)
   Genes: WP_010855680.1

3. 3-hydroxyacyl-CoA dehydrogenase (acetoacetyl-CoA), EC 1.1.1.35
   Acetoacetyl-CoA + H+ + NADH <=> (S)-3-Hydroxybutanoyl-CoA + NAD+  (cytosol)
   Genes: WP_010853910.1 or WP_010855087.1 or WP_035805958.1

4. 3-hydroxyacyl-CoA dehydratase (3-hydroxybutanoyl-CoA), EC 4.2.1.55
   (S)-3-Hydroxybutanoyl-CoA <=> Crotonoyl-CoA + H2O  (cytosol)
   Genes: WP_010853079.1

5. Acyl-CoA dehydrogenase (butanoyl-CoA), EC 1.3.99.3
   Butanoyl-CoA + FAD <=> Crotonoyl-CoA + FADH2  (cytosol)
   Genes: WP_010854830.1

6. 3-hydroxyacyl-CoA dehydrogenase (acetoacetyl-CoA), EC 1.1.1.35
   (S)-3-Hydroxybutanoyl-CoA + NAD+ => Acetoacetyl-CoA + H+ + NADH  (cytosol)
   Genes: WP_010853296.1

7. Acetyl-CoA C-acyltransferase (butanoyl-CoA) (r), EC 2.3.1.9
   Acetyl-CoA + Butanoyl-CoA <=> 3-Oxohexanoyl-CoA + CoA  (cytosol)
   Genes: WP_010855947.1

8. 3-hydroxyacyl-CoA dehydrogenase (3-oxohexanoyl-CoA), EC 1.1.1.35
   3-Oxohexanoyl-CoA + H+ + NADH <=> (S)-3-Hydroxyhexanoyl-CoA + NAD+  (cytosol)
   Genes: WP_010853910.1 or WP_010855087.1 or WP_010855946.1 or WP_035805958.1

9. 3-hydroxyacyl-CoA dehydratase (3-hydroxyhexanoyl-CoA), EC 4.2.1.74
   (S)-3-Hydroxyhexanoyl-CoA <=> H2O + Trans-Hex-2-enoyl-CoA  (cytosol)
   Genes: WP_010853079.1

10. Acyl-CoA dehydrogenase (hexanoyl-CoA), EC 1.3.99.3
   FAD + Hexanoyl-CoA (n-C6:0CoA) <=> FADH2 + Trans-Hex-2-enoyl-CoA  (cytosol)
   Genes: WP_010854830.1

11. 3-hydroxyacyl-CoA dehydrogenase (3-oxohexanoyl-CoA), EC 1.1.1.35
   (S)-3-Hydroxyhexanoyl-CoA + NAD+ => 3-Oxohexanoyl-CoA + H+ + NADH  (cytosol)
   Genes: WP_010853296.1

12. Acetyl-CoA C-acyltransferase (hexanoyl-CoA) (r), EC 2.3.1.9
   Acetyl-CoA + Hexanoyl-CoA (n-C6:0CoA) <=> 3-Oxooctanoyl-CoA + CoA  (cytosol)
   Genes: WP_010855947.1

13. 3-hydroxyacyl-CoA dehydrogenase (3-oxooctanoyl-CoA), EC 1.1.1.35
   3-Oxooctanoyl-CoA + H+ + NADH <=> (S)-3-Hydroxyoctanoyl-CoA + NAD+  (cytosol)
   Genes: WP_010853910.1 or WP_010855087.1 or WP_010855946.1 or WP_035805958.1

14. 3-hydroxyacyl-CoA dehydratase (3-hydroxyoctanoyl-CoA), EC 4.2.1.74
   (S)-3-Hydroxyoctanoyl-CoA <=> H2O + Trans-Oct-2-enoyl-CoA  (cytosol)
   Genes: WP_010853079.1

15. Acyl-CoA dehydrogenase (octanoyl-CoA), EC 1.3.99.3
   FAD + Octanoyl-CoA (n-C8:0CoA) <=> FADH2 + Trans-Oct-2-enoyl-CoA  (cytosol)
   Genes: WP_010854830.1

16. 3-hydroxyacyl-CoA dehydrogenase (3-oxooctanoyl-CoA), EC 1.1.1.35
   (S)-3-Hydroxyoctanoyl-CoA + NAD+ => 3-Oxooctanoyl-CoA + H+ + NADH  (cytosol)
   Genes: WP_010853296.1

17. Acetyl-CoA C-acyltransferase (octanoyl-CoA) (r), EC 2.3.1.9
   Acetyl-CoA + Octanoyl-CoA (n-C8:0CoA) <=> 3-Oxodecanoyl-CoA + CoA  (cytosol)
   Genes: WP_010855947.1

18. 3-hydroxyacyl-CoA dehydrogenase (3-oxodecanoyl-CoA), EC 1.1.1.35
   3-Oxodecanoyl-CoA + H+ + NADH <=> (S)-3-Hydroxydecanoyl-CoA + NAD+  (cytosol)
   Genes: WP_010853910.1 or WP_010855087.1 or WP_010855946.1 or WP_035805958.1

19. 3-hydroxyacyl-CoA dehydratase (3-hydroxydecanoyl-CoA), EC 4.2.1.74
   (S)-3-Hydroxydecanoyl-CoA <=> Trans-Dec-2-enoyl-CoA + H2O  (cytosol)
   Genes: WP_010853079.1

20. Acyl-CoA dehydrogenase (decanoyl-CoA), EC 1.3.99.3
   Decanoyl-CoA (n-C10:0CoA) + FAD <=> Trans-Dec-2-enoyl-CoA + FADH2  (cytosol)
   Genes: WP_010854830.1

21. 3-hydroxyacyl-CoA dehydrogenase (3-oxodecanoyl-CoA), EC 1.1.1.35
   (S)-3-Hydroxydecanoyl-CoA + NAD+ => 3-Oxodecanoyl-CoA + H+ + NADH  (cytosol)
   Genes: WP_010853296.1

22. Acetyl-CoA C-acyltransferase (tetradecanoyl-CoA) (r), EC 2.3.1.9
   Acetyl-CoA + Tetradecanoyl-CoA (n-C14:0CoA) <=> 3-Oxohexadecanoyl-CoA + CoA  (cytosol)
   Genes: WP_010855947.1

23. 3-hydroxyacyl-CoA dehydrogenase (3-oxohexadecanoyl-CoA), EC 1.1.1.35
   3-Oxohexadecanoyl-CoA + H+ + NADH <=> (S)-3-Hydroxyhexadecanoyl-CoA + NAD+  (cytosol)
   Genes: WP_010853910.1 or WP_010855087.1 or WP_010855946.1 or WP_035805958.1

24. 3-hydroxyacyl-CoA dehydratase (3-hydroxyhexadecanoyl-CoA), EC 4.2.1.74
   (S)-3-Hydroxyhexadecanoyl-CoA <=> H2O + Trans-Hexadec-2-enoyl-CoA  (cytosol)
   Genes: WP_010853079.1

25. Acyl-CoA dehydrogenase (hexadecanoyl-CoA), EC 1.3.99.3
   FAD + Palmitoyl-CoA (n-C16:0CoA) <=> FADH2 + Trans-Hexadec-2-enoyl-CoA  (cytosol)
   Genes: WP_010854830.1

26. 3-cis-2-trans-enoyl-CoA isomerase, EC 5.3.3.8
   Hexadecenoyl-CoA (n-C16:1CoA) <=> Trans-Hexadec-2-enoyl-CoA  (cytosol)
   Genes: WP_010853079.1

27. 3-hydroxyacyl-CoA dehydrogenase (3-oxohexadecanoyl-CoA), EC 1.1.1.35
   (S)-3-Hydroxyhexadecanoyl-CoA + NAD+ => 3-Oxohexadecanoyl-CoA + H+ + NADH  (cytosol)
   Genes: WP_010853296.1

28. Acetyl-CoA carboxylase, EC 6.4.1.2
   Acetyl-CoA + ATP + Bicarbonate => ADP + H+ + Malonyl-CoA + Phosphate  (cytosol)
   Genes: (WP_010856247.1 and WP_010856312.1) or (WP_010853886.1 and WP_010854512.1 and WP_010854513.1 and WP_010854527.1)

29. Malonyl-CoA-ACP transacylase, EC 2.3.1.86
   Acyl carrier protein + Malonyl-CoA <=> CoA + Malonyl-[acyl-carrier protein]  (cytosol)
   Genes: WP_010855490.1 or (WP_010855324.1 and WP_010855490.1)

30. Beta-ketoacyl-ACP synthase, EC 2.3.1.86
   Acetyl-ACP + H+ + Malonyl-[acyl-carrier protein] => Acyl carrier protein + Acetoacetyl-ACP + CO2  (cytosol)
   Genes: WP_010855323.1 or WP_035805600.1 or (WP_010855323.1 and WP_035804760.1)

31. Acetyl-CoA ACP transacylase, EC 2.3.1.86
   Acyl carrier protein + Acetyl-CoA <=> Acetyl-ACP + CoA  (cytosol)
   Genes: WP_010854184.1 or WP_010855323.1 or WP_010856033.1 or WP_035804760.1 or WP_035805600.1 or (WP_010854184.1 and WP_010855324.1)

32. Beta-ketoacyl-ACP synthase (2), EC 2.3.1.180
   Acetyl-CoA + H+ + Malonyl-[acyl-carrier protein] => Acetoacetyl-ACP + CO2 + CoA  (cytosol)
   Genes: WP_010854184.1 or WP_010855323.1 or WP_010856033.1 or WP_035805600.1 or (WP_010855323.1 and WP_035804760.1)

33. 3-hydroxy-myristoyl-ACP synthesis
   Dodecanoyl-ACP (n-C12:0ACP) + 2 H+ + Malonyl-[acyl-carrier protein] + NADPH => (R)-3-Hydroxytetradecanoyl-[acyl-carrier protein] + Acyl carrier protein + CO2 + NADP+  (cytosol)
   Genes: (WP_010852779.1 and WP_010855323.1) or (WP_010852779.1 and WP_010855323.1 and WP_035804760.1) or (WP_010855323.1 and WP_035804760.1 and WP_035805024.1)

34. Malonyl-ACP decarboxylase, EC 4.1.1.87
   H+ + Malonyl-[acyl-carrier protein] => Acetyl-ACP + CO2  (cytosol)
   Genes: WP_010855323.1 or WP_035805600.1

35. Acyl-CoA dehydrogenase (dodecanoyl-CoA), EC 1.3.99.3
   Dodecanoyl-CoA (n-C12:0CoA) + FAD => Trans-Dodec-2-enoyl-CoA + FADH2  (cytosol)
   Genes: WP_010854830.1

36. 3-hydroxyacyl-CoA dehydratase (3-hydroxydodecanoyl-CoA), EC 4.2.1.74
   (S)-3-Hydroxydodecanoyl-CoA <=> Trans-Dodec-2-enoyl-CoA + H2O  (cytosol)
   Genes: WP_010853079.1

37. Acyl-CoA dehydrogenase (tetradecanoyl-CoA), EC 1.3.99.3
   FAD + Tetradecanoyl-CoA (n-C14:0CoA) <=> FADH2 + Trans-Tetradec-2-enoyl-CoA  (cytosol)
   Genes: WP_010854830.1

38. 3-cis-2-trans-enoyl-CoA isomerase, EC 5.3.3.8
   Tetradecenoyl-CoA (n-C14:1CoA) <=> Trans-Tetradec-2-enoyl-CoA  (cytosol)
   Genes: WP_010853079.1

39. 3-hydroxyacyl-CoA dehydratase (3-hydroxytetradecanoyl-CoA), EC 4.2.1.74
   (S)-3-Hydroxytetradecanoyl-CoA <=> H2O + Trans-Tetradec-2-enoyl-CoA  (cytosol)
   Genes: WP_010853079.1

40. Acyl-CoA dehydrogenase (octadecanoyl-CoA)
   FAD + Stearoyl-CoA (n-C18:0CoA) <=> FADH2 + Trans-Octadec-2-enoyl-CoA  (cytosol)
   Genes: WP_010854830.1

41. 3-cis-2-trans-enoyl-CoA isomerase, EC 5.3.3.8
   Octadecenoyl-CoA (n-C18:1CoA) <=> Trans-Octadec-2-enoyl-CoA  (cytosol)
   Genes: WP_010853079.1

42. 3-hydroxyacyl-CoA dehydratase (3-hydroxyoctadecanoyl-CoA), EC 4.2.1.134
   (S)-3-Hydroxyoctadecanoyl-CoA <=> H2O + Trans-Octadec-2-enoyl-CoA  (cytosol)
   Genes: WP_010853079.1

43. 3-hydroxyacyl-CoA dehydrogenase (3-oxooctadecanoyl-CoA), peroxisomal, EC 1.1.1.35
   3-Oxooctadecanoyl-CoA + H+ + NADH <=> (S)-3-Hydroxyoctadecanoyl-CoA + NAD+  (cytosol)
   Genes: WP_010853910.1 or WP_010855087.1 or WP_035805958.1

44. 3-hydroxyacyl-CoA dehydrogenase (3-oxododecanoyl-CoA), EC 1.1.1.35
   3-Oxododecanoyl-CoA + H+ + NADH <=> (S)-3-Hydroxydodecanoyl-CoA + NAD+  (cytosol)
   Genes: WP_010853910.1 or WP_010855087.1 or WP_010855946.1 or WP_035805958.1

45. 3-hydroxyacyl-CoA dehydrogenase (3-oxododecanoyl-CoA), EC 1.1.1.35
   (S)-3-Hydroxydodecanoyl-CoA + NAD+ => 3-Oxododecanoyl-CoA + H+ + NADH  (cytosol)
   Genes: WP_010853296.1

46. 3-hydroxyacyl-CoA dehydrogenase (3-oxotetradecanoyl-CoA), EC 1.1.1.35
   3-Oxotetradecanoyl-CoA + H+ + NADH <=> (S)-3-Hydroxytetradecanoyl-CoA + NAD+  (cytosol)
   Genes: WP_010853910.1 or WP_010855087.1 or WP_010855946.1 or WP_035805958.1

47. 3-hydroxyacyl-CoA dehydrogenase (3-oxotetradecanoyl-CoA), EC 1.1.1.35
   (S)-3-Hydroxytetradecanoyl-CoA + NAD+ => 3-Oxotetradecanoyl-CoA + H+ + NADH  (cytosol)
   Genes: WP_010853296.1

Subsystem: Membrane Lipid Metabolism